CTP biosynthesis via salvage pathway in Thamnidium elegans

Class: Pyrimidine metabolism. Proteins placed by automatic annotation (unreviewed entries).

Sub-pathway: CTP from cytidine
Step 1 of 3: uridine/cytidine kinase (EC 2.7.1.48). Genes: INT48_009856 (A0A8H7SRK6)
  uridine + ATP = UMP + ADP + H(+) [RHEA:16825]
  cytidine + ATP = CMP + ADP + H(+) [RHEA:24674]
